Organism: Mus musculus (translated from human by orthology)
Evidence: text mining, prediction, high-throughput screens or automatic expansion of pathway diagrams; not curated as such by hand

Text-mined or predicted regulation:
1. Pbx1 (Pre-B-cell leukemia transcription factor 1) induces transcription of [this gene product] [ExTRI; PMID 19399691]
2. Tcf3 induces transcription of [this gene product] [ExTRI; PMID 19399691]
3. Transcription factors without a cited paper, each regulates transcription of [this gene product]: E2f1, Stat1 [PAZAR, DoRothEA confidence D]

Target: Oit3
Identifier: Q8R4V5
Protein name: Oncoprotein-induced transcript 3 protein